Protoheme biosynthesis in Rhizopus azygosporus

Class: Porphyrin-containing compound metabolism. Proteins placed by automatic annotation (unreviewed entries).

Sub-pathway: protoheme from protoporphyrin-IX
Step 1 of 1: protoporphyrin ferrochelatase (EC 4.98.1.1). Genes: HEM15_1 (CU097_007168, A0A367JPZ8), HEM15_2 (CU097_015399, A0A367KAL4)
  heme b + 2 H(+) = protoporphyrin IX + Fe(2+) [RHEA:22584]
